Pathway: Pyrimidine metabolism - Clostridium asparagiforme
KEGG pathway casp00240
Organism: Clostridium asparagiforme (Prokaryotes > Bacteria > Clostridia > Enterocloster)
The steps and any description are KEGG's general ones. This genome's genes are matched to them by orthology.
Class: Metabolism > Nucleotide metabolism

De novo pyrimidine biosynthesis, glutamine (+ PRPP) => UMP (module M00051, complete in this genome):
Step 1: L-Glutamine => Carbamoyl phosphate. 2 ATP + L-Glutamine + HCO3- + H2O <=> 2 ADP + Orthophosphate + L-Glutamate + Carbamoyl phosphate (R00575, EC 6.3.5.5). Catalysed by carbamoyl-phosphate synthase large subunit: carB (NQ535_21985); carbamoyl-phosphate synthase small subunit: NQ535_21990.
Step 2: Carbamoyl phosphate => N-Carbamoyl-L-aspartate. Carbamoyl phosphate + L-Aspartate <=> Orthophosphate + N-Carbamoyl-L-aspartate (R01397, EC 2.1.3.2). Catalysed by aspartate carbamoyltransferase catalytic subunit: pyrB (NQ535_16565); aspartate carbamoyltransferase regulatory subunit: NQ535_16570.
Step 3: N-Carbamoyl-L-aspartate <=> (S)-Dihydroorotate. (S)-Dihydroorotate + H2O <=> N-Carbamoyl-L-aspartate (R01993, EC 3.5.2.3). Catalysed by dihydroorotase: NQ535_26505.
Step 4: (S)-Dihydroorotate <=> Orotate. (S)-Dihydroorotate + NAD+ <=> Orotate + H+ + NADH (R01869, EC 1.3.1.14). Catalysed by dihydroorotate dehydrogenase electron transfer subunit: NQ535_10160; dihydroorotate dehydrogenase (NAD+) catalytic subunit: NQ535_10165.
Step 5: Orotate + 5-Phospho-alpha-D-ribose 1-diphosphate <=> Orotidine 5'-phosphate. Orotidine 5'-phosphate + Diphosphate <=> Orotate + 5-Phospho-alpha-D-ribose 1-diphosphate (R01870, EC 2.4.2.10). Catalysed by orotate phosphoribosyltransferase: pyrE (NQ535_10170).
Step 6: Orotidine 5'-phosphate => UMP. Orotidine 5'-phosphate <=> UMP + CO2 (R00965, EC 4.1.1.23). Catalysed by orotidine-5'-phosphate decarboxylase: pyrF (NQ535_10155).

Pyrimidine degradation, uracil => beta-alanine, thymine => 3-aminoisobutanoate (module M00046, partly present):
Step 1: Uracil <=> 5,6-Dihydrouracil. Reaction R00978 or R00977. No gene is listed for this step.
Step 2: 5,6-Dihydrouracil <=> 3-Ureidopropionate. 5,6-Dihydrouracil + H2O <=> 3-Ureidopropionate (R02269, EC 3.5.2.2). Catalysed by dihydropyrimidinase: hydA (NQ535_18310), hydA (NQ535_25860).
Step 3: 3-Ureidopropionate => beta-Alanine. 3-Ureidopropionate + H2O <=> beta-Alanine + CO2 + Ammonia (R00905, EC 3.5.1.6). Catalysed by beta-ureidopropionase / N-carbamoyl-L-amino-acid hydrolase: NQ535_15900.
Step 4: New starting compound: Thymine <=> (R)-5,6-Dihydrothymine. Reaction R01415 or R11026. No gene is listed for this step.
Step 5: (R)-5,6-Dihydrothymine <=> (R)-3-Ureidoisobutyrate. (R)-5,6-Dihydrothymine + H2O <=> (R)-3-Ureidoisobutyrate (R03055, EC 3.5.2.2). Catalysed by dihydropyrimidinase: hydA.
Step 6: (R)-3-Ureidoisobutyrate => (R)-3-Amino-2-methylpropanoate. (R)-3-Ureidoisobutyrate + H2O <=> (R)-3-Amino-2-methylpropanoate + CO2 + Ammonia (R04666, EC 3.5.1.6). Catalysed by beta-ureidopropionase / N-carbamoyl-L-amino-acid hydrolase: NQ535_15900.

Pyrimidine ribonucleotide biosynthesis, UMP => UDP/UTP,CDP/CTP (module M00052, partly present):
Step 1: UMP <=> UDP. ATP + UMP <=> ADP + UDP (R00158, EC 2.7.4.22). Catalysed by uridylate kinase: pyrH (NQ535_15095).
Step 2: UDP <=> UTP. Reaction R00156. No gene is listed for this step.
Step 3: UTP => CTP. ATP + UTP + Ammonia <=> ADP + Orthophosphate + CTP (R00571, EC 6.3.4.2). Catalysed by CTP synthase: NQ535_22075. Alternatively: ATP + UTP + L-Glutamine + H2O <=> ADP + Orthophosphate + CTP + L-Glutamate (R00573, EC 6.3.4.2). Catalysed by CTP synthase: NQ535_22075.
Step 4: CTP <=> CDP. Reaction R00570. No gene is listed for this step.

Further reactions:
* UDP => dUDP. dUDP + Thioredoxin disulfide + H2O <=> Thioredoxin + UDP (R02018, EC 1.17.4.1). Catalysed by ribonucleoside-diphosphate reductase alpha chain: NQ535_02210; ribonucleoside-diphosphate reductase beta chain: NQ535_02215.
* dUTP => dUMP. dUTP + H2O <=> dUMP + Diphosphate (R02100, EC 3.6.1.23). Catalysed by dUTP diphosphatase: NQ535_21570.
* Uracil => UMP. UMP + Diphosphate <=> Uracil + 5-Phospho-alpha-D-ribose 1-diphosphate (R00966, EC 2.4.2.9). Catalysed by uracil phosphoribosyltransferase: upp (NQ535_15375).
* Uridine => UMP. ATP + Uridine <=> ADP + UMP (R00964, EC 2.7.1.48). Catalysed by uridine kinase: NQ535_17665, udk (NQ535_25395).
* Uridine => UMP. UTP + Uridine <=> UDP + UMP (R00967). Catalysed by uridine kinase: NQ535_17665, udk.
* Uridine => UMP. GTP + Uridine <=> GDP + UMP (R00968, EC 2.7.1.48). Catalysed by uridine kinase: NQ535_17665, udk.
* Uridine => UMP. ITP + Uridine <=> IDP + UMP (R00970). Catalysed by uridine kinase: NQ535_17665, udk.
* Uridine <=> Uracil. Uridine + Orthophosphate <=> Uracil + alpha-D-Ribose 1-phosphate (R01876, EC 2.4.2.3). Catalysed by uridine phosphorylase: udp (NQ535_11120).
* Uridine => UMP. dGTP + Uridine <=> dGDP + UMP (R01880). Catalysed by uridine kinase: NQ535_17665, udk.
* Uridine => UMP. dTTP + Uridine <=> dTDP + UMP (R02097). Catalysed by uridine kinase: NQ535_17665, udk.
* Uridine => UMP. dCTP + Uridine <=> dCDP + UMP (R02327). Catalysed by uridine kinase: NQ535_17665, udk.
* Uridine => UMP. dUTP + Uridine <=> dUDP + UMP (R02332). Catalysed by uridine kinase: NQ535_17665, udk.
* Deoxyuridine => dUMP. ATP + Deoxyuridine <=> ADP + dUMP (R02099, EC 2.7.1.21). Catalysed by thymidine kinase: NQ535_19860.
* Deoxyuridine <=> Uracil. Deoxyuridine + Orthophosphate <=> Uracil + 2-Deoxy-D-ribose 1-phosphate (R02484, EC 2.4.2.3). Catalysed by uridine phosphorylase: udp.
* Thymidine => dTMP. ATP + Thymidine <=> ADP + dTMP (R01567, EC 2.7.1.21). Catalysed by thymidine kinase: NQ535_19860.
* dTTP => dTMP. dTTP + H2O <=> dTMP + Diphosphate (R11323, EC 3.6.1.-). Catalysed by nucleoside triphosphate pyrophosphatase: NQ535_21015.
* UTP => UMP. UTP + H2O <=> UMP + Diphosphate (R00662, EC 3.6.1.-). Catalysed by nucleoside triphosphate pyrophosphatase: NQ535_21015.
* UTP => dUTP. UTP + Formate <=> dUTP + CO2 + H2O (R11635, EC 1.1.98.6). Catalysed by ribonucleoside-triphosphate reductase (formate): NQ535_16055, NQ535_21555, nrdD (NQ535_21605).
* CTP => CMP. CTP + H2O <=> CMP + Diphosphate (R00515, EC 3.6.1.-). Catalysed by nucleoside triphosphate pyrophosphatase: NQ535_21015.
* Cytidine => CMP. ATP + Cytidine <=> ADP + CMP (R00513, EC 2.7.1.48). Catalysed by uridine kinase: NQ535_17665, udk.
* Cytidine => CMP. UTP + Cytidine <=> UDP + CMP (R00516). Catalysed by uridine kinase: NQ535_17665, udk.
* CMP <=> CDP. ATP + CMP <=> ADP + CDP (R00512, EC 2.7.4.25). Catalysed by CMP/dCMP kinase: cmk (NQ535_13940).
* CDP => dCDP. dCDP + Thioredoxin disulfide + H2O <=> Thioredoxin + CDP (R02024, EC 1.17.4.1). Catalysed by ribonucleoside-diphosphate reductase alpha chain: NQ535_02210; ribonucleoside-diphosphate reductase beta chain: NQ535_02215.
* dCMP => dUMP. dCMP + H2O <=> dUMP + Ammonia (R01663, EC 3.5.4.12). Catalysed by dCMP deaminase: NQ535_25210.
* dCMP <=> dCDP. ATP + dCMP <=> ADP + dCDP (R01665, EC 2.7.4.25). Catalysed by CMP/dCMP kinase: cmk.
* Deoxycytidine => Deoxyuridine. Deoxycytidine + H2O <=> Deoxyuridine + Ammonia (R02485, EC 3.5.4.5). Catalysed by cytidine deaminase: NQ535_11115.
* dCTP => dUTP. dCTP + H2O <=> dUTP + Ammonia (R02325, EC 3.5.4.13). Catalysed by dCTP deaminase: dcd (NQ535_07695).
* Cytidine => CMP. GTP + Cytidine <=> GDP + CMP (R00517, EC 2.7.1.48). Catalysed by uridine kinase: NQ535_17665, udk.
* Cytidine => CMP. dATP + Cytidine <=> dADP + CMP (R01548). Catalysed by uridine kinase: NQ535_17665, udk.
* Cytidine => Uridine. Cytidine + H2O <=> Uridine + Ammonia (R01878, EC 3.5.4.5). Catalysed by cytidine deaminase: NQ535_11115.
* Cytidine => CMP. dGTP + Cytidine <=> dGDP + CMP (R02091). Catalysed by uridine kinase: NQ535_17665, udk.
* Cytidine => CMP. dCTP + Cytidine <=> dCDP + CMP (R02371). Catalysed by uridine kinase: NQ535_17665, udk.
* Cytidine => CMP. dUTP + Cytidine <=> dUDP + CMP (R02372). Catalysed by uridine kinase: NQ535_17665, udk.
* CTP => dCTP. CTP + Formate <=> dCTP + CO2 + H2O (R11636, EC 1.1.98.6). Catalysed by ribonucleoside-triphosphate reductase (formate): NQ535_16055, NQ535_21555, nrdD.

Modules complete in this genome:
* De novo pyrimidine biosynthesis, glutamine (+ PRPP) => UMP (M00051)
